# Flagellar assembly - Hippea maritima
KEGG pathway hmr02040
Organism: Hippea maritima (Prokaryotes > Bacteria > Campylobacterota > Hippea)
Projected from a reference pathway through KEGG orthologs, so not all of it need apply to this organism.
Class: Cellular Processes > Cell motility

Genes:
  Hipma_1202: Flagellar hook-basal body complex protein fliE [K02408]
  Hipma_1201: flagellar M-ring protein FliF [K02409]
  Hipma_1200: flagellar motor switch protein FliG [K02410]
  Hipma_1199: Flagellar assembly protein FliH/Type III secretion system HrpE [K02411]
  Hipma_1198: ATPase, FliI/YscN family [K02412; EC 7.4.2.8]
  Hipma_1197: flagellar export protein FliJ [K02413]
  Hipma_0868: flagellar basal body-associated protein FliL [K02415]
  Hipma_0220: flagellar motor switch protein FliM [K02416]
  Hipma_0221: flagellar motor switch protein FliN [K02417]
  Hipma_0869: surface presentation of antigens (SPOA) protein [K02417]
  Hipma_0870: flagellar protein FliO [K02418]
  Hipma_0871: flagellar biosynthetic protein FliP [K02419]
  Hipma_0872: flagellar biosynthetic protein FliQ [K02420]
  Hipma_0873: type III secretion system inner membrane R protein [K02421]
  Hipma_0603: flagellar biosynthesis protein FlhA [K02400]
  Hipma_0874: flagellar biosynthetic protein FlhB [K02401]
  Hipma_0727: flagella basal body P-ring formation protein FlgA [K02386]
  Hipma_1204: flagellar basal-body rod protein FlgB [K02387]
  Hipma_1203: flagellar basal-body rod protein FlgC [K02388]
  Hipma_0330: flagellar hook capping protein [K02389]
  Hipma_0328: flagellar hook-basal body protein [K02390]
  Hipma_0329: flagellar hook-basal body protein [K02390]
  Hipma_0729: flagellar hook-basal body protein [K02391]
  Hipma_0728: flagellar basal-body rod protein FlgG [K02392]
  Hipma_0315: Flagellar L-ring protein [K02393]
  Hipma_0314: Flagellar P-ring protein [K02394]
  Hipma_0310: flagellar hook-associated protein FlgK [K02396]
  Hipma_0309: flagellin domain protein [K02397]
  Hipma_1638: flagellin domain protein [K02406]
  Hipma_0875: flagellar hook-associated 2 domain-containing protein [K02407]
  Hipma_0877: flagellar protein FliS [K02422]
  Hipma_0575: chemotaxis MotA protein [K02556]
  Hipma_0576: OmpA/MotB domain protein [K02557]
  Hipma_0312: flagellar biosynthesis anti-sigma factor protein FlgM [K02398]
  Hipma_0942: putative RNA polymerase, sigma 70 family subunit [K03086]
  Hipma_0259: RNA polymerase, sigma 70 subunit, RpoD subfamily [K03086]
  Hipma_0464: RNA polymerase, sigma 54 subunit, RpoN [K03092]
  Hipma_0935: RNA polymerase, sigma 28 subunit, FliA/WhiG [K02405]
